Organism: Persicimonas caeni YN101, genome GCF_007993775.1 (Myxococcota); 9 of 15 orthologous groups of one pathway present.

- AccB, Biotin carboxyl carrier protein (COG0511): FRD00_RS07940 (WP_141197157.1, 173 aa)
- FabH, 3-oxoacyl-[acyl-carrier-protein] synthase III (COG0332; EC 2.3.1.41;EC 2.3.1.180): FRD00_RS18325 (WP_141199087.1, 336 aa)
- FabG, 3-oxoacyl-[acyl-carrier-protein] reductase (COG1028; EC 1.1.1.100): FRD00_RS01555 (WP_141195967.1, 256 aa), FRD00_RS02775 (WP_141196199.1, 3082 aa), FRD00_RS05590 (WP_141196716.1, 475 aa), FRD00_RS05770 (WP_141196751.1, 302 aa), FRD00_RS05900 (WP_141196777.1, 252 aa), FRD00_RS06265 (WP_141196846.1, 230 aa), FRD00_RS09245 (WP_141197401.1, 246 aa), FRD00_RS09625 (WP_141197475.1, 706 aa), FRD00_RS10235 (WP_141197584.1, 277 aa), FRD00_RS12525 (WP_141198020.1, 296 aa), FRD00_RS12715 (WP_141198056.1, 253 aa), FRD00_RS16100 (WP_141198680.1, 261 aa), FRD00_RS16300 (WP_141198714.1, 251 aa), FRD00_RS22685 (WP_141199902.1, 249 aa), FRD00_RS24045 (WP_141200156.1, 234 aa), FRD00_RS28185 (WP_141200927.1, 254 aa)
- FabB, 3-oxoacyl-[acyl-carrier-protein] synthase (COG0304; EC 2.3.1.41): FRD00_RS02775 (WP_141196199.1, 3082 aa)
- PaaJ, Acetyl-CoA acetyltransferase (COG0183; EC 2.3.1.9): FRD00_RS04305 (WP_141196485.1, 393 aa), FRD00_RS05585 (WP_141196715.1, 436 aa), FRD00_RS08320 (WP_141197225.1, 443 aa), FRD00_RS09630 (WP_141197476.1, 385 aa), FRD00_RS21750 (WP_141199733.1, 420 aa), FRD00_RS26185 (WP_141200547.1, 393 aa)
- FadB, 3-hydroxyacyl-CoA dehydrogenase (COG1250; EC 1.1.1.35): FRD00_RS04300 (WP_141196484.1, 792 aa), FRD00_RS08325 (WP_141197226.1, 723 aa), FRD00_RS29270 (WP_141201130.1, 283 aa)
- CaiD, Enoyl-CoA hydratase/carnithine racemase (COG1024; EC 4.2.1.17;EC 4.2.1.149): FRD00_RS04300 (WP_141196484.1, 792 aa), FRD00_RS07175 (WP_141197014.1, 261 aa), FRD00_RS07210 (WP_141197020.1, 263 aa), FRD00_RS08290 (WP_168210498.1, 630 aa), FRD00_RS08325 (WP_141197226.1, 723 aa), FRD00_RS08360 (WP_141197233.1, 262 aa), FRD00_RS14655 (WP_141198411.1, 253 aa), FRD00_RS18175 (WP_141199060.1, 254 aa), FRD00_RS21035 (WP_141199597.1, 260 aa), FRD00_RS22750 (WP_141199914.1, 276 aa), FRD00_RS26035 (WP_141200519.1, 275 aa), FRD00_RS26450 (WP_141200597.1, 270 aa), FRD00_RS27085 (WP_141200719.1, 259 aa), FRD00_RS29275 (WP_141201131.1, 260 aa)
- CaiA, Acyl-CoA dehydrogenase (COG1960; EC 1.3.99.-): FRD00_RS01470 (WP_141195951.1, 381 aa), FRD00_RS04700 (WP_141196556.1, 387 aa), FRD00_RS06405 (WP_141196872.1, 638 aa), FRD00_RS08635 (WP_168210506.1, 595 aa), FRD00_RS09860 (WP_141197515.1, 601 aa), FRD00_RS09925 (WP_141197527.1, 392 aa), FRD00_RS12475 (WP_141198010.1, 400 aa), FRD00_RS17785 (WP_141198987.1, 395 aa), FRD00_RS18005 (WP_141199026.1, 588 aa), FRD00_RS19510 (WP_141199314.1, 778 aa), FRD00_RS20590 (WP_141199514.1, 604 aa), FRD00_RS23020 (WP_141199963.1, 305 aa), FRD00_RS24275 (WP_141200199.1, 385 aa), FRD00_RS29280 (WP_141201132.1, 383 aa)
- AcpP, Acyl carrier protein (COG0236): FRD00_RS02775 (WP_141196199.1, 3082 aa), FRD00_RS20995 (WP_141199589.1, 79 aa), FRD00_RS23795 (WP_168210899.1, 81 aa), FRD00_RS23800 (WP_168210900.1, 81 aa), FRD00_RS24385 (WP_141200219.1, 239 aa), FRD00_RS27140 (WP_168210982.1, 1604 aa)
Not found in this genome: AccA (COG0825), AccC (COG0439), AccD (COG0777), FabD (COG0331), FabA (COG0764), FabI (COG0623)

Pathway or system: Fatty acids biosynthesis.
